Organism: Elaeis guineensis
Source: MapMan bin assignment (PLAZA 5.0)

Genes assigned to this bin (6):
p5.00_sc00001_p0133, p5.00_sc00001_p0678, p5.00_sc00007_p0232, p5.00_sc00033_p0212, p5.00_sc00039_p0179, p5.00_sc00059_p0027

MapMan bin: RNA processing > RNA 3'-end processing > mRNA polyadenylation > poly(A) RNA polymerase activity > poly(A) RNA polymerase
Identifier: 16.3.1.1.1
Parent bin: RNA processing > RNA 3'-end processing > mRNA polyadenylation > poly(A) RNA polymerase activity
